AMP biosynthesis via de novo pathway in Paenirhizobium selenitireducens ATCC BAA-1503

Class: Purine metabolism. Proteins placed by automatic annotation (unreviewed entries).

Sub-pathway: AMP from IMP
Step 1 of 2: adenylosuccinate synthase (EC 6.3.4.4). Genes: purA (RHIZ70_2611, A0A376AHG0)
  IMP + L-aspartate + GTP = N(6)-(1,2-dicarboxyethyl)-AMP + GDP + phosphate + 2 H(+) [RHEA:15753]
Step 2 of 2: adenylosuccinate lyase (EC 4.3.2.2). Genes: RHIZ70_2267 (A0A376AFE1)
  (2S)-2-[5-amino-1-(5-phospho-beta-D-ribosyl)imidazole-4-carboxamido]succinate = 5-amino-1-(5-phospho-beta-D-ribosyl)imidazole-4-carboxamide + fumarate [RHEA:23920]
  N(6)-(1,2-dicarboxyethyl)-AMP = fumarate + AMP [RHEA:16853]
